A KEGG organism pathway
Organism: Solanum pennellii (Eukaryotes > Plants > Eudicots > Nightshade family)
Genes are placed on KEGG's reference pathway by orthology. The organism may not use every step.

Interactions and regulation (reference wiring, genes placed by orthology):
- Key: -> activation, -| inhibition, => induced expression, =| repressed expression, --- binding, -+- dissociation, ..> indirect effect, -/- lost interaction, ... state change.
- 107009611 [ILK] -| 107007726 [GSK3B] (phosphorylation)

Genes:
- 107009611: integrin-linked protein kinase 1-like [K06272; EC 2.7.11.1]
- 107005204: rac-like GTP-binding protein ARAC7 isoform X1 [K04392]
- 107008217: rac-like GTP-binding protein 5 [K04392]
- 107008925: rac-like GTP-binding protein ARAC1 [K04392]
- 107010382: rac-like GTP-binding protein RAC13 [K04392]
- 107011022: rac-like GTP-binding protein RHO1 [K04392]
- 107013755: rac-like GTP-binding protein 5 [K04392]
- 107015095: rac-like GTP-binding protein 3 isoform X1 [K04392]
- 107015460: rac-like GTP-binding protein RHO1 [K04392]
- 107024330: rac-like GTP-binding protein ARAC7 [K04392]
- 107007726: shaggy-related protein kinase kappa [K03083; EC 2.7.11.26]
- 107002769: serine/threonine-protein kinase TOR isoform X1 [K07203; EC 2.7.11.1]

This pathway is Integrin signaling - Solanum pennellii.
KEGG pathway spen04518
